A KEGG organism pathway
Organism: Mycolicibacterium goodii (Prokaryotes > Bacteria > Actinomycetota > Mycolicibacterium)
The steps and any description are KEGG's general ones. This genome's genes are matched to them by orthology.

## Reactions
* 2,4-Diamino-6-nitrotoluene <=> 2,4-Diamino-6-hydroxylaminotoluene (R08034, EC 1.12.99.6). Catalysed by hydrogenase large subunit: AFA91_25900; hydrogenase small subunit: AFA91_25895.
* 2,4-Diamino-6-nitrotoluene => 4-Acetamido-2-amino-6-nitrotoluene. 2,4-Diamino-6-nitrotoluene + Acetyl-CoA <=> 4-Acetamido-2-amino-6-nitrotoluene + CoA (R08036, EC 2.3.1.5). Catalysed by arylamine N-acetyltransferase: AFA91_08360.

The pathway described above: Nitrotoluene degradation - Mycolicibacterium goodii
KEGG pathway mgo00633
Class: Metabolism > Xenobiotics biodegradation and metabolism
